EMBL GEMs Streptococcus halotolerans HTS9: Alanine and Aspartate Metabolism
Organism: Streptococcus halotolerans HTS9
5 reactions and 6 genes.
The model file names no subsystems; reactions are grouped by the subsystem or pathway that their identifiers have in BiGG, VMH, KEGG or MetaCyc, so a group may be only a fragment of its pathway.

1. Alanine racemase (ALAR), EC 5.1.1.1
   L-Alanine ⇌ D-Alanine  (cytosol)
   Genes: WP_062711789.1

2. L-alanine transaminase (ALATA_L), EC 2.6.1.2
   2-Oxoglutarate + L-Alanine ⇌ L-Glutamate + Pyruvate  (cytosol)
   Genes: WP_062710008.1

3. Aspartate transaminase (ASPTA), EC 2.6.1.1
   2-Oxoglutarate + L-Aspartate ⇌ L-Glutamate + Oxaloacetate  (cytosol)
   Genes: WP_062707453.1 or WP_062710892.1

4. L-asparaginase (ASNN), EC 3.5.1.38
   L-Asparagine + H2O → L-Aspartate + Ammonium  (cytosol)
   Genes: WP_062710018.1

5. Asparagine synthetase (ASNS2), EC 6.3.1.1
   L-Aspartate + ATP + Ammonium → AMP + L-Asparagine + H+ + Diphosphate  (cytosol)
   Genes: WP_062709709.1

Genes: WP_062711789.1, WP_062710008.1, WP_062710018.1, WP_062709709.1, WP_062707453.1, WP_062710892.1